Pathway: Vancomycin resistance - Rhodophyticola sp. CCM32
KEGG pathway boo01502
Organism: Rhodophyticola sp. CCM32 (Prokaryotes > Bacteria > Alphaproteobacteria > Rhodophyticola)
Genes are placed on KEGG's reference pathway by orthology. The organism may not use every step.
Class: Human Diseases > Drug resistance: antimicrobial

Vancomycin (VCM) is a glycopeptide antibiotic agent that inhibits the synthesis of peptidolgycan in the production of bacterial cell walls. It is active in most Gram-positive bacteria and acts by binding to the D-Ala-D-Ala C-terminus of pentapeptide, thus blocking the addition of subunits to the peptidoglycan backbone. The resistance to VCM was first described among enterococci in the late 1980s in Europe. Subsequently, vancomycin-resistant enteococci (VRE) have been observed in many countries. The genes encoding resistance are carried on plasmids that can tranfer themselves from cell to cell and on tranponsons that can jump from plamids to the chromosome. Up to now, at least six resistance operon types are characterized, namely VanA, VanB, VanC, VanD, VanE and VanG. The VanA and VanB operons are detected on plasmids or in the chromosome, whereas the rest are found in the chromosome. In addition, Streptomyces, which is non-pathogenic, non-glycopeptide-producing actinomycete, also shows high-level resistance to VCM. In Streptomyces, novel genes (vanK and vanJ) are characterized with no counterparts found in the resistance clusters of pathogenic bacteria. The expression of vancomycin resistance pathway is induced by the VanS-VanR two component system, and D-Ala-D-Lac or D-Ala-D-Ser dipsipeptides are formed in place of D-Ala-D-Ala dipeptide. Thus, VCM cannot bind to pentadepsipeptide[D-Lac] or pentadepsipeptide[D-Ser]. The D-Ala-D-Lac variation shows high levels of resistance to VCM, especially in VanA type, wheras the D-Ala-D-Ser variation shows low levels of resistance. The modified pepidoglycan can interact with cross-linking enzymes (PBPs), thus cell wall is successfully formed.

Genes
- E2K80_06950: hypothetical protein [K01921; EC 6.3.2.4]
- E2K80_09590: D-alanine--D-alanine ligase [K01921; EC 6.3.2.4]
- alr (E2K80_02655): alanine racemase [K01775; EC 5.1.1.1]
- E2K80_08640: hypothetical protein [K01775; EC 5.1.1.1]
- murF (E2K80_09645): UDP-N-acetylmuramoyl-tripeptide--D-alanyl-D-alanine ligase [K01929; EC 6.3.2.10]
- E2K80_09640: phospho-N-acetylmuramoyl-pentapeptide-transferase [K01000; EC 2.7.8.13]
- E2K80_09620: UDP-N-acetylglucosamine--N-acetylmuramyl-(pentapeptide) pyrophosphoryl-undecaprenol N-acetylglucosamine transferase [K02563; EC 2.4.1.227]
